A KEGG organism pathway
Organism: Carettochelys insculpta (pitted-shelled turtle) (Eukaryotes > Animals > Reptiles > Testudines)
Projected from a reference pathway through KEGG orthologs, so not all of it need apply to this organism.
Only part of this genome's gene assignments is listed here.

Reaction sequence 1
Step 1: Pregnenolone => 17alpha-Hydroxypregnenolone. Pregnenolone + [Reduced NADPH---hemoprotein reductase] + Oxygen <=> 17alpha-Hydroxypregnenolone + [Oxidized NADPH---hemoprotein reductase] + H2O (R03783, EC 1.14.14.19). Catalysed by steroid 17alpha-monooxygenase / 17alpha-hydroxyprogesterone deacetylase: CYP17A1 (142015943), 142015945.
Step 2: 17alpha-Hydroxypregnenolone <=> 17alpha-Hydroxyprogesterone. 17alpha-Hydroxypregnenolone + NAD+ <=> 17alpha-Hydroxyprogesterone + NADH + H+ (R03327, EC 1.1.1.145, 5.3.3.1). Catalysed by 3beta-hydroxy-Delta5-steroid dehydrogenase / steroid Delta-isomerase: 142016795.
Step 3: 17alpha-Hydroxyprogesterone => 5alpha-Pregnan-17alpha-ol-3,20-dione. 5alpha-Pregnan-17alpha-ol-3,20-dione + NADP+ <=> 17alpha-Hydroxyprogesterone + NADPH + H+ (R13215, EC 1.3.1.22). Catalysed by 3-oxo-5-alpha-steroid 4-dehydrogenase 1: SRD5A1 (142008701).
Step 4: 5alpha-Pregnan-17alpha-ol-3,20-dione => 5alpha-Pregnane-3alpha,17alpha-diol-20-one. 5alpha-Pregnan-17alpha-ol-3,20-dione + NADH + H+ <=> 5alpha-Pregnane-3alpha,17alpha-diol-20-one + NAD+ (R13216, EC 1.1.1.239). Catalysed by 17beta-estradiol 17-dehydrogenase / all-trans-retinol dehydrogenase (NAD+) / 3alpha(17beta)-hydroxysteroid dehydrogenase (NAD+): 142003057.
Step 5: 5alpha-Pregnane-3alpha,17alpha-diol-20-one => Androsterone. 5alpha-Pregnane-3alpha,17alpha-diol-20-one + [Reduced NADPH---hemoprotein reductase] + Oxygen <=> Androsterone + Acetate + [Oxidized NADPH---hemoprotein reductase] + H2O (R13218, EC 1.14.14.32). Catalysed by steroid 17alpha-monooxygenase / 17alpha-hydroxyprogesterone deacetylase: CYP17A1, 142015945.
Step 6: Androsterone => Androstan-3alpha,17beta-diol. Androstan-3alpha,17beta-diol + NAD+ <=> Androsterone + NADH + H+ (R13039, EC 1.1.1.51). Catalysed by aldo-keto reductase family 1 member C3: 142007201. Alternatively: Androsterone + NADPH + H+ <=> Androstan-3alpha,17beta-diol + NADP+ (R13219, EC 1.1.1.51, 1.1.1.64). Catalysed by aldo-keto reductase family 1 member C3: 142007201; testosterone 17beta-dehydrogenase (NADP+): HSD17B3 (142013559).
Step 7: Androstan-3alpha,17beta-diol <=> Dihydrotestosterone. Androstan-3alpha,17beta-diol + NAD+ <=> Dihydrotestosterone + NADH + H+ (R04330, EC 1.1.1.239, 1.1.1.-). Catalysed by 17beta-estradiol 17-dehydrogenase / all-trans-retinol dehydrogenase (NAD+) / 3alpha(17beta)-hydroxysteroid dehydrogenase (NAD+): 142003057; 11-cis-retinol dehydrogenase / 3alpha-hydroxysteroid dehydrogenase: RDH5 (142003138).

Reaction sequence 2
Step 1: Cholesterol => 20alpha-Hydroxycholesterol. Cholesterol + Oxygen + 2 H+ + 2 Reduced adrenal ferredoxin <=> 20alpha-Hydroxycholesterol + H2O + 2 Oxidized adrenal ferredoxin (R01454, EC 1.14.15.6). Catalysed by cholesterol monooxygenase (side-chain-cleaving): CYP11A1 (142019609).
Step 2: 20alpha-Hydroxycholesterol => 20alpha,22beta-Dihydroxycholesterol. 20alpha-Hydroxycholesterol + Oxygen + 2 Reduced adrenal ferredoxin + 2 H+ <=> 20alpha,22beta-Dihydroxycholesterol + H2O + 2 Oxidized adrenal ferredoxin (R04854, EC 1.14.15.6). Catalysed by cholesterol monooxygenase (side-chain-cleaving): CYP11A1.
Step 3: From the substrate of step 1: Cholesterol => 22(R)-Hydroxycholesterol. Cholesterol + Oxygen + 2 Reduced adrenal ferredoxin + 2 H+ <=> 22(R)-Hydroxycholesterol + H2O + 2 Oxidized adrenal ferredoxin (R02723, EC 1.14.15.6). Catalysed by cholesterol monooxygenase (side-chain-cleaving): CYP11A1.
Step 4: 22(R)-Hydroxycholesterol => 20alpha,22beta-Dihydroxycholesterol. 22(R)-Hydroxycholesterol + Oxygen + 2 Reduced adrenal ferredoxin + 2 H+ <=> 20alpha,22beta-Dihydroxycholesterol + H2O + 2 Oxidized adrenal ferredoxin (R04855, EC 1.14.15.6). Catalysed by cholesterol monooxygenase (side-chain-cleaving): CYP11A1.
Step 5: 20alpha,22beta-Dihydroxycholesterol => Pregnenolone. 20alpha,22beta-Dihydroxycholesterol + Oxygen + 2 Reduced adrenal ferredoxin + 2 H+ <=> 4-Methylpentanal + Pregnenolone + 2 H2O + 2 Oxidized adrenal ferredoxin (R03933, EC 1.14.15.6). Catalysed by cholesterol monooxygenase (side-chain-cleaving): CYP11A1.
Step 6: Pregnenolone <=> Progesterone. Pregnenolone + NAD+ <=> Progesterone + NADH + H+ (R02216, EC 1.1.1.145, 5.3.3.1). Catalysed by 3beta-hydroxy-Delta5-steroid dehydrogenase / steroid Delta-isomerase: 142016795.

Reaction sequence 3
Step 1: Pregnenolone => 17alpha-Hydroxypregnenolone. Reaction R03783 (CYP17A1, 142015945), as in step 1 of reaction sequence 1.
Step 2: 17alpha-Hydroxypregnenolone => Dehydroepiandrosterone. 17alpha-Hydroxypregnenolone + [Reduced NADPH---hemoprotein reductase] + Oxygen <=> Dehydroepiandrosterone + Acetate + [Oxidized NADPH---hemoprotein reductase] + H2O (R08517, EC 1.14.14.32). Catalysed by steroid 17alpha-monooxygenase / 17alpha-hydroxyprogesterone deacetylase: CYP17A1, 142015945.
Step 3: Dehydroepiandrosterone => Androstenedione. Dehydroepiandrosterone + NAD+ <=> Androstenedione + NADH + H+ (R01837, EC 1.1.1.145, 5.3.3.1). Catalysed by 3beta-hydroxy-Delta5-steroid dehydrogenase / steroid Delta-isomerase: 142016795.
Step 4: Androstenedione => 19-Hydroxyandrost-4-ene-3,17-dione. Androstenedione + [Reduced NADPH---hemoprotein reductase] + Oxygen <=> 19-Hydroxyandrost-4-ene-3,17-dione + [Oxidized NADPH---hemoprotein reductase] + H2O (R01840, EC 1.14.14.14). Catalysed by aromatase: CYP19A1 (142019863).
Step 5: 19-Hydroxyandrost-4-ene-3,17-dione => 19-Oxoandrost-4-ene-3,17-dione. 19-Hydroxyandrost-4-ene-3,17-dione + [Reduced NADPH---hemoprotein reductase] + Oxygen <=> 19-Oxoandrost-4-ene-3,17-dione + [Oxidized NADPH---hemoprotein reductase] + 2 H2O (R04759, EC 1.14.14.14). Catalysed by aromatase: CYP19A1.
Step 6: 19-Oxoandrost-4-ene-3,17-dione => Estrone. 19-Oxoandrost-4-ene-3,17-dione + Oxygen + [Reduced NADPH---hemoprotein reductase] <=> Estrone + Formate + [Oxidized NADPH---hemoprotein reductase] + H2O (R02351, EC 1.14.14.14). Catalysed by aromatase: CYP19A1.

Reaction sequence 4
Step 1: Pregnenolone => 17alpha-Hydroxypregnenolone. Reaction R03783 (CYP17A1, 142015945), as in step 1 of reaction sequence 1.
Step 2: 17alpha-Hydroxypregnenolone => Dehydroepiandrosterone. Reaction R08517 (CYP17A1, 142015945), as in step 2 of reaction sequence 3.
Step 3: Dehydroepiandrosterone => Androstenedione. Reaction R01837 (142016795), as in step 3 of reaction sequence 3.
Step 4: Androstenedione <=> Testosterone. Testosterone + NAD+ <=> Androstenedione + NADH + H+ (R01836, EC 1.1.1.239, 1.1.1.51). Catalysed by aldo-keto reductase family 1 member C3: 142007201; 17beta-estradiol 17-dehydrogenase / all-trans-retinol dehydrogenase (NAD+) / 3alpha(17beta)-hydroxysteroid dehydrogenase (NAD+): 142003057; 17beta-estradiol 17-dehydrogenase / 3alpha(17beta)-hydroxysteroid dehydrogenase (NAD+) / 3-oxoacyl-[acyl-carrier protein] reductase alpha subunit: HSD17B8 (142024183). Alternatively: Testosterone + NADP+ <=> Androstenedione + NADPH + H+ (R01838, EC 1.1.1.51, 1.1.1.64). Catalysed by aldo-keto reductase family 1 member C3: 142007201; testosterone 17beta-dehydrogenase (NADP+): HSD17B3.
Step 5: Testosterone => Dihydrotestosterone. Dihydrotestosterone + NADP+ <=> Testosterone + NADPH + H+ (R02497, EC 1.3.1.22). Catalysed by 3-oxo-5-alpha-steroid 4-dehydrogenase 1: SRD5A1; 3-oxo-5-alpha-steroid 4-dehydrogenase 2: SRD5A2 (142010317); 3-oxo-5-alpha-steroid 4-dehydrogenase 3 / polyprenol reductase: SRD5A3 (142012031).

Reaction sequence 5
Step 1: Progesterone => 17alpha-Hydroxyprogesterone. Progesterone + [Reduced NADPH---hemoprotein reductase] + Oxygen <=> 17alpha-Hydroxyprogesterone + [Oxidized NADPH---hemoprotein reductase] + H2O (R02211, EC 1.14.14.19). Catalysed by steroid 17alpha-monooxygenase / 17alpha-hydroxyprogesterone deacetylase: CYP17A1, 142015945.
Step 2: 17alpha-Hydroxyprogesterone => 11-Deoxycortisol. 17alpha-Hydroxyprogesterone + [Reduced NADPH---hemoprotein reductase] + Oxygen <=> 11-Deoxycortisol + [Oxidized NADPH---hemoprotein reductase] + H2O (R03326, EC 1.14.14.16). Catalysed by steroid 21-monooxygenase: CYP21A2 (142025121).
Step 3: 11-Deoxycortisol => Cortisol. 11-Deoxycortisol + 2 Reduced ferredoxin + Oxygen + 2 H+ <=> Cortisol + 2 Oxidized ferredoxin + H2O (R02843, EC 1.14.15.4). Catalysed by steroid 11beta-monooxygenase: 142009015.
Step 4: Cortisol => Cortisone. Cortisol + NADP+ <=> Cortisone + NADPH + H+ (R02836, EC 1.1.1.146). Catalysed by corticosteroid 11-beta-dehydrogenase isozyme 1: HSD11B1 (142001741), HSD11B1L (142002429), 142022630.

Reaction sequence 6 (genes listed for only part of it)
Step 1: Progesterone => 11-Deoxycorticosterone. Progesterone + [Reduced NADPH---hemoprotein reductase] + Oxygen <=> 11-Deoxycorticosterone + [Oxidized NADPH---hemoprotein reductase] + H2O (R02213, EC 1.14.14.16). Catalysed by steroid 21-monooxygenase: CYP21A2.
Step 2: 11-Deoxycorticosterone => Corticosterone. 11-Deoxycorticosterone + 2 Reduced ferredoxin + Oxygen + 2 H+ <=> Corticosterone + 2 Oxidized ferredoxin + H2O (R03851, EC 1.14.15.4). Catalysed by steroid 11beta-monooxygenase: 142009015.
Step 3: Corticosterone => 18-Hydroxycorticosterone. Reaction R03262.
Step 4: 18-Hydroxycorticosterone => Aldosterone. Reaction R03263.

Further reactions
- Pregnenolone => 21-Hydroxypregnenolone. Pregnenolone + [Reduced NADPH---hemoprotein reductase] + Oxygen <=> 21-Hydroxypregnenolone + [Oxidized NADPH---hemoprotein reductase] + H2O (R03784, EC 1.14.14.16). Catalysed by steroid 21-monooxygenase: CYP21A2.
- 21-Hydroxypregnenolone => 11-Deoxycorticosterone. 21-Hydroxypregnenolone + NAD+ <=> 11-Deoxycorticosterone + NADH + H+ (R04163, EC 1.1.1.145, 5.3.3.1). Catalysed by 3beta-hydroxy-Delta5-steroid dehydrogenase / steroid Delta-isomerase: 142016795.
- 11-Deoxycorticosterone => 5alpha-Dihydrodeoxycorticosterone. 11-Deoxycorticosterone + NADPH + H+ <=> 5alpha-Dihydrodeoxycorticosterone + NADP+ (R08954, EC 1.3.1.22). Catalysed by 3-oxo-5-alpha-steroid 4-dehydrogenase 1: SRD5A1; 3-oxo-5-alpha-steroid 4-dehydrogenase 2: SRD5A2; 3-oxo-5-alpha-steroid 4-dehydrogenase 3 / polyprenol reductase: SRD5A3.
- 5alpha-Dihydrodeoxycorticosterone => Allotetrahydrodeoxycorticosterone. 5alpha-Dihydrodeoxycorticosterone + NADPH + H+ <=> Allotetrahydrodeoxycorticosterone + NADP+ (R08955, EC 1.1.1.213). Catalysed by aldo-keto reductase family 1 member C3: 142007201.
- Pregnenolone => 3beta-Hydroxypregn-5-en-20-one sulfate. Pregnenolone + Sulfate <=> 3beta-Hydroxypregn-5-en-20-one sulfate + H2O (R08942, EC 3.1.6.2). Catalysed by steryl-sulfatase: STS (142012421).
- Pregnenolone => 7alpha-Hydroxypregnenolone. Pregnenolone + NADPH + H+ + Oxygen <=> 7alpha-Hydroxypregnenolone + NADP+ + H2O (R08943, EC 1.14.14.29). Catalysed by 25/26-hydroxycholesterol 7alpha-hydroxylase: CYP7B1 (142009303).
- Pregnenolone => 3beta-Hydroxypregn-5-en-20-one sulfate. Pregnenolone + 3'-Phosphoadenylyl sulfate <=> 3beta-Hydroxypregn-5-en-20-one sulfate + Adenosine 3',5'-bisphosphate (R08978, EC 2.8.2.2). Catalysed by alcohol sulfotransferase: 142003895, 142004021, 142004093, 142024177, 142024218, 142024304, 142025229.
- 17alpha-Hydroxypregnenolone => 17alpha,21-Dihydroxypregnenolone. 17alpha-Hydroxypregnenolone + [Reduced NADPH---hemoprotein reductase] + Oxygen <=> 17alpha,21-Dihydroxypregnenolone + [Oxidized NADPH---hemoprotein reductase] + H2O (R04675, EC 1.14.14.16). Catalysed by steroid 21-monooxygenase: CYP21A2.
- 17alpha,21-Dihydroxypregnenolone => 11-Deoxycortisol. 11-Deoxycortisol + H+ + NADH <=> 17alpha,21-Dihydroxypregnenolone + NAD+ (R04849, EC 1.1.1.145, 5.3.3.1). Catalysed by 3beta-hydroxy-Delta5-steroid dehydrogenase / steroid Delta-isomerase: 142016795.
- 17alpha,21-Dihydroxypregnenolone => 11beta,17alpha,21-Trihydroxypregnenolone. 17alpha,21-Dihydroxypregnenolone + 2 Reduced ferredoxin + Oxygen + 2 H+ <=> 11beta,17alpha,21-Trihydroxypregnenolone + 2 Oxidized ferredoxin + H2O (R04850, EC 1.14.15.4). Catalysed by steroid 11beta-monooxygenase: 142009015.
- 11beta,17alpha,21-Trihydroxypregnenolone => Cortisol. Cortisol + H+ + NADH <=> 11beta,17alpha,21-Trihydroxypregnenolone + NAD+ (R02840, EC 1.1.1.145, 5.3.3.1). Catalysed by 3beta-hydroxy-Delta5-steroid dehydrogenase / steroid Delta-isomerase: 142016795.
- Cortisol => Dihydrocortisol. Dihydrocortisol + NADP+ <=> Cortisol + NADPH + H+ (R02841, EC 1.3.1.3). Catalysed by 3-oxo-5-beta-steroid 4-dehydrogenase: AKR1D1 (142007237).
- 11beta-Hydroxyandrost-4-ene-3,17-dione => Adrenosterone. 11beta-Hydroxyandrost-4-ene-3,17-dione + NADP+ <=> Adrenosterone + NADPH + H+ (R04758, EC 1.1.1.146). Catalysed by corticosteroid 11-beta-dehydrogenase isozyme 1: HSD11B1, HSD11B1L, 142022630.
- 11beta-Hydroxyandrost-4-ene-3,17-dione => 11beta,17beta-Dihydroxy-4-androsten-3-one. 11beta,17beta-Dihydroxy-4-androsten-3-one + NAD+ <=> 11beta-Hydroxyandrost-4-ene-3,17-dione + NADH + H+ (R08945, EC 1.1.1.62). Catalysed by 17beta-estradiol 17-dehydrogenase: HSD17B1 (142002731); 17beta-estradiol 17-dehydrogenase / very-long-chain 3-oxoacyl-CoA reductase: HSD17B12 (142015444), 142024389; 17beta-estradiol 17-dehydrogenase / all-trans-retinol dehydrogenase (NAD+) / 3alpha(17beta)-hydroxysteroid dehydrogenase (NAD+): 142003057; 17beta-estradiol 17-dehydrogenase / 3alpha(17beta)-hydroxysteroid dehydrogenase (NAD+) / 3-oxoacyl-[acyl-carrier protein] reductase alpha subunit: HSD17B8; 17beta-estradiol 17-dehydrogenase / 3beta-hydroxysteroid 3-dehydrogenase: HSD17B7 (142017803).
- 11beta-Hydroxyandrost-4-ene-3,17-dione => 11beta,17beta-Dihydroxy-4-androsten-3-one. 11beta,17beta-Dihydroxy-4-androsten-3-one + NADP+ <=> 11beta-Hydroxyandrost-4-ene-3,17-dione + NADPH + H+ (R08980, EC 1.1.1.62). Catalysed by 17beta-estradiol 17-dehydrogenase: HSD17B1; 17beta-estradiol 17-dehydrogenase / very-long-chain 3-oxoacyl-CoA reductase: HSD17B12, 142024389; 17beta-estradiol 17-dehydrogenase / all-trans-retinol dehydrogenase (NAD+) / 3alpha(17beta)-hydroxysteroid dehydrogenase (NAD+): 142003057; 17beta-estradiol 17-dehydrogenase / 3alpha(17beta)-hydroxysteroid dehydrogenase (NAD+) / 3-oxoacyl-[acyl-carrier protein] reductase alpha subunit: HSD17B8; 17beta-estradiol 17-dehydrogenase / 3beta-hydroxysteroid 3-dehydrogenase: HSD17B7.
- 17alpha-Hydroxyprogesterone => 21-Deoxycortisol. 17alpha-Hydroxyprogesterone + 2 Reduced ferredoxin + Oxygen + 2 H+ <=> 21-Deoxycortisol + 2 Oxidized ferredoxin + H2O (R03329, EC 1.14.15.4). Catalysed by steroid 11beta-monooxygenase: 142009015.
- 21-Deoxycortisol => Cortisol. 21-Deoxycortisol + [Reduced NADPH---hemoprotein reductase] + Oxygen <=> Cortisol + [Oxidized NADPH---hemoprotein reductase] + H2O (R02838, EC 1.14.14.16). Catalysed by steroid 21-monooxygenase: CYP21A2.
- 21-Deoxycortisol => 11beta-Hydroxyandrost-4-ene-3,17-dione. 21-Deoxycortisol + [Reduced NADPH---hemoprotein reductase] + Oxygen <=> 11beta-Hydroxyandrost-4-ene-3,17-dione + Acetate + [Oxidized NADPH---hemoprotein reductase] + H2O (R13460, EC 1.14.14.32). Catalysed by steroid 17alpha-monooxygenase / 17alpha-hydroxyprogesterone deacetylase: CYP17A1, 142015945.
- 17alpha-Hydroxyprogesterone => Androstenedione. 17alpha-Hydroxyprogesterone + [Reduced NADPH---hemoprotein reductase] + Oxygen <=> Androstenedione + Acetate + [Oxidized NADPH---hemoprotein reductase] + H2O (R08518, EC 1.14.14.32). Catalysed by steroid 17alpha-monooxygenase / 17alpha-hydroxyprogesterone deacetylase: CYP17A1, 142015945.
- Androstenedione => 5beta-Androstane-3,17-dione. 5beta-Androstane-3,17-dione + NADP+ <=> H+ + NADPH + Androstenedione (R01835, EC 1.3.1.3). Catalysed by 3-oxo-5-beta-steroid 4-dehydrogenase: AKR1D1.
- Etiocholanolone => Etiocholan-3alpha-ol-17-one 3-glucuronide. Etiocholanolone + UDP-glucuronate <=> Etiocholan-3alpha-ol-17-one 3-glucuronide + UDP (R04352, EC 2.4.1.17). Catalysed by glucuronosyltransferase: 142012883, 142017049.
- Androstenedione => 11beta-Hydroxyandrost-4-ene-3,17-dione. 2 Reduced adrenal ferredoxin + Androstenedione + Oxygen + 2 H+ <=> 11beta-Hydroxyandrost-4-ene-3,17-dione + 2 Oxidized adrenal ferredoxin + H2O (R02725, EC 1.14.15.4). Catalysed by steroid 11beta-monooxygenase: 142009015.
- Androstenedione => 5alpha-Androstane-3,17-dione. 5alpha-Androstane-3,17-dione + NADP+ <=> Androstenedione + NADPH + H+ (R10242, EC 1.3.1.22). Catalysed by 3-oxo-5-alpha-steroid 4-dehydrogenase 1: SRD5A1; 3-oxo-5-alpha-steroid 4-dehydrogenase 2: SRD5A2; 3-oxo-5-alpha-steroid 4-dehydrogenase 3 / polyprenol reductase: SRD5A3.
- 5alpha-Androstane-3,17-dione => Androsterone. Androsterone + NAD+ <=> 5alpha-Androstane-3,17-dione + NADH + H+ (R02476, EC 1.1.1.239, 1.1.1.-). Catalysed by 17beta-estradiol 17-dehydrogenase / all-trans-retinol dehydrogenase (NAD+) / 3alpha(17beta)-hydroxysteroid dehydrogenase (NAD+): 142003057; 11-cis-retinol dehydrogenase / 3alpha-hydroxysteroid dehydrogenase: RDH5.
- Androsterone => Androsterone glucuronide. Androsterone + UDP-glucuronate <=> Androsterone glucuronide + UDP (R02478, EC 2.4.1.17). Catalysed by glucuronosyltransferase: 142012883, 142017049.
- 5alpha-Androstane-3,17-dione => Dihydrotestosterone. 5alpha-Androstane-3,17-dione + NADPH + H+ <=> Dihydrotestosterone + NADP+ (R13220, EC 1.1.1.51, 1.1.1.64). Catalysed by aldo-keto reductase family 1 member C3: 142007201; testosterone 17beta-dehydrogenase (NADP+): HSD17B3.
- 5alpha-Androstane-3,17-dione => Dihydrotestosterone. 5alpha-Androstane-3,17-dione + NADH + H+ <=> Dihydrotestosterone + NAD+ (R13221, EC 1.1.1.51). Catalysed by aldo-keto reductase family 1 member C3: 142007201.
- Cholesterol => Cholesterol sulfate. Cholesterol + Sulfate <=> Cholesterol sulfate + H2O (R08941, EC 3.1.6.2). Catalysed by steryl-sulfatase: STS.
- Cholesterol => Cholesterol sulfate. Cholesterol + 3'-Phosphoadenylyl sulfate <=> Cholesterol sulfate + Adenosine 3',5'-bisphosphate (R08977, EC 2.8.2.2). Catalysed by alcohol sulfotransferase: 142003895, 142004021, 142004093, 142024177, 142024218, 142024304, 142025229.
- 20alpha-Hydroxycholesterol => 17alpha,20alpha-Dihydroxycholesterol. 20alpha-Hydroxycholesterol + [Reduced NADPH---hemoprotein reductase] + Oxygen <=> 17alpha,20alpha-Dihydroxycholesterol + [Oxidized NADPH---hemoprotein reductase] + H2O (R04853, EC 1.14.14.19). Catalysed by steroid 17alpha-monooxygenase / 17alpha-hydroxyprogesterone deacetylase: CYP17A1, 142015945.
- 17alpha,20alpha-Dihydroxycholesterol => 4-Methylpentanal + 17alpha-Hydroxypregnenolone. 17alpha,20alpha-Dihydroxycholesterol + 2 Oxygen + 4 H+ + 4 Reduced adrenal ferredoxin <=> 17alpha-Hydroxypregnenolone + 4-Methylpentanal + 3 H2O + 4 Oxidized adrenal ferredoxin (R04676, EC 1.14.15.6). Catalysed by cholesterol monooxygenase (side-chain-cleaving): CYP11A1.
- Progesterone => 5alpha-Pregnane-3,20-dione. 5alpha-Pregnane-3,20-dione + NADP+ <=> Progesterone + NADPH + H+ (R02208, EC 1.3.1.22). Catalysed by 3-oxo-5-alpha-steroid 4-dehydrogenase 1: SRD5A1; 3-oxo-5-alpha-steroid 4-dehydrogenase 2: SRD5A2; 3-oxo-5-alpha-steroid 4-dehydrogenase 3 / polyprenol reductase: SRD5A3.
- 5alpha-Pregnane-3,20-dione => Allopregnanolone. 5alpha-Pregnane-3,20-dione + NADPH + H+ <=> Allopregnanolone + NADP+ (R08957, EC 1.1.1.213). Catalysed by aldo-keto reductase family 1 member C3: 142007201.
- Allopregnanolone => 5alpha-Pregnane-3alpha,17alpha-diol-20-one. Allopregnanolone + [Reduced NADPH---hemoprotein reductase] + Oxygen <=> 5alpha-Pregnane-3alpha,17alpha-diol-20-one + [Oxidized NADPH---hemoprotein reductase] + H2O (R13213, EC 1.14.14.19). Catalysed by steroid 17alpha-monooxygenase / 17alpha-hydroxyprogesterone deacetylase: CYP17A1, 142015945.
- 5alpha-Pregnan-20alpha-ol-3-one => 5alpha-Pregnane-3alpha,20alpha-diol. 5alpha-Pregnan-20alpha-ol-3-one + NADPH + H+ <=> 5alpha-Pregnane-3alpha,20alpha-diol + NADP+ (R08960, EC 1.1.1.213). Catalysed by aldo-keto reductase family 1 member C3: 142007201.
- 5alpha-Pregnane-3,20-dione => 5alpha-Pregnan-17alpha-ol-3,20-dione. 5alpha-Pregnane-3,20-dione + [Reduced NADPH---hemoprotein reductase] + Oxygen <=> 5alpha-Pregnan-17alpha-ol-3,20-dione + [Oxidized NADPH---hemoprotein reductase] + H2O (R13212, EC 1.14.14.19). Catalysed by steroid 17alpha-monooxygenase / 17alpha-hydroxyprogesterone deacetylase: CYP17A1, 142015945.
- Progesterone <=> 5beta-Pregnane-3,20-dione. 5beta-Pregnane-3,20-dione + Acceptor <=> Progesterone + Reduced acceptor (R02215, EC 1.3.99.6). Catalysed by 3-oxo-5-beta-steroid 4-dehydrogenase: AKR1D1.
- Progesterone => 11beta-Hydroxyprogesterone. Progesterone + 2 Reduced ferredoxin + Oxygen + 2 H+ <=> 11beta-Hydroxyprogesterone + 2 Oxidized ferredoxin + H2O (R02218, EC 1.14.15.4). Catalysed by steroid 11beta-monooxygenase: 142009015.
- 11beta-Hydroxyprogesterone => Corticosterone. 11beta-Hydroxyprogesterone + [Reduced NADPH---hemoprotein reductase] + Oxygen <=> Corticosterone + [Oxidized NADPH---hemoprotein reductase] + H2O (R03849, EC 1.14.14.16). Catalysed by steroid 21-monooxygenase: CYP21A2.
- Corticosterone => 11-Dehydrocorticosterone. Corticosterone + NADP+ <=> 11-Dehydrocorticosterone + NADPH + H+ (R03848, EC 1.1.1.146). Catalysed by corticosteroid 11-beta-dehydrogenase isozyme 1: HSD11B1, HSD11B1L, 142022630.
- 11beta-Hydroxyprogesterone => 21-Deoxycortisol. 21-Deoxycortisol + [Oxidized NADPH---hemoprotein reductase] + H2O <=> 11beta-Hydroxyprogesterone + [Reduced NADPH---hemoprotein reductase] + Oxygen (R04852, EC 1.14.14.19). Catalysed by steroid 17alpha-monooxygenase / 17alpha-hydroxyprogesterone deacetylase: CYP17A1, 142015945.
- Progesterone => 5beta-Pregnane-3,20-dione. Progesterone + NADPH + H+ <=> 5beta-Pregnane-3,20-dione + NADP+ (R02219, EC 1.3.1.3). Catalysed by 3-oxo-5-beta-steroid 4-dehydrogenase: AKR1D1.
- Dehydroepiandrosterone => Dehydroepiandrosterone sulfate. 3'-Phosphoadenylyl sulfate + Dehydroepiandrosterone <=> Adenosine 3',5'-bisphosphate + Dehydroepiandrosterone sulfate (R03405, EC 2.8.2.2). Catalysed by alcohol sulfotransferase: 142003895, 142004021, 142004093, 142024177, 142024218, 142024304, 142025229.
- Dehydroepiandrosterone sulfate => Dehydroepiandrosterone. Dehydroepiandrosterone sulfate + H2O <=> Dehydroepiandrosterone + Sulfate (R03404, EC 3.1.6.2). Catalysed by steryl-sulfatase: STS.
- Dehydroepiandrosterone => Androstenediol. Androstenediol + NAD+ <=> Dehydroepiandrosterone + NADH + H+ (R03406, EC 1.1.1.51). Catalysed by aldo-keto reductase family 1 member C3: 142007201.
- Androstenediol => Testosterone. Testosterone + H+ + NADH <=> Androstenediol + NAD+ (R02499, EC 1.1.1.145, 5.3.3.1). Catalysed by 3beta-hydroxy-Delta5-steroid dehydrogenase / steroid Delta-isomerase: 142016795.
- Testosterone => 5beta-Dihydrotestosterone. 5beta-Dihydrotestosterone + NADP+ <=> Testosterone + NADPH + H+ (R02498, EC 1.3.1.3). Catalysed by 3-oxo-5-beta-steroid 4-dehydrogenase: AKR1D1.
- Testosterone => 19-Hydroxytestosterone. Testosterone + [Reduced NADPH---hemoprotein reductase] + Oxygen <=> 19-Hydroxytestosterone + [Oxidized NADPH---hemoprotein reductase] + H2O (R02501, EC 1.14.14.14). Catalysed by aromatase: CYP19A1.
- 19-Hydroxytestosterone => 19-Oxotestosterone. 19-Hydroxytestosterone + [Reduced NADPH---hemoprotein reductase] + Oxygen <=> 19-Oxotestosterone + [Oxidized NADPH---hemoprotein reductase] + 2 H2O (R04761, EC 1.14.14.14). Catalysed by aromatase: CYP19A1.
- 19-Oxotestosterone => Estradiol-17beta. 19-Oxotestosterone + Oxygen + [Reduced NADPH---hemoprotein reductase] <=> Estradiol-17beta + Formate + [Oxidized NADPH---hemoprotein reductase] + H2O (R03087, EC 1.14.14.14). Catalysed by aromatase: CYP19A1.
- Estradiol-17beta <=> Estrone. Estradiol-17beta + NAD+ <=> Estrone + NADH + H+ (R02352, EC 1.1.1.51, 1.1.1.62). Catalysed by 17beta-estradiol 17-dehydrogenase: HSD17B1; aldo-keto reductase family 1 member C3: 142007201; 17beta-estradiol 17-dehydrogenase / very-long-chain 3-oxoacyl-CoA reductase: HSD17B12, 142024389; 17beta-estradiol 17-dehydrogenase / all-trans-retinol dehydrogenase (NAD+) / 3alpha(17beta)-hydroxysteroid dehydrogenase (NAD+): 142003057; 17beta-estradiol 17-dehydrogenase / 3alpha(17beta)-hydroxysteroid dehydrogenase (NAD+) / 3-oxoacyl-[acyl-carrier protein] reductase alpha subunit: HSD17B8; 17beta-estradiol 17-dehydrogenase / 3beta-hydroxysteroid 3-dehydrogenase: HSD17B7.
- 2-Hydroxyestrone => 2-Methoxyestrone. 2-Hydroxyestrone + S-Adenosyl-L-methionine <=> 2-Methoxyestrone + S-Adenosyl-L-homocysteine (R04762, EC 2.1.1.6). Catalysed by catechol O-methyltransferase: COMT (142022750), TOMT (142024237).
- 2-Methoxyestrone => 2-Methoxyestrone 3-glucuronide. 2-Methoxyestrone + UDP-glucuronate <=> 2-Methoxyestrone 3-glucuronide + UDP (R04353, EC 2.4.1.17). Catalysed by glucuronosyltransferase: 142012883, 142017049.
- Estrone => 16alpha-Hydroxyestrone. Estrone + H+ + Oxygen + NADPH <=> 16alpha-Hydroxyestrone + NADP+ + H2O (R02356, EC 1.14.14.1). Catalysed by cytochrome P450 family 3 subfamily A: 142021446, 142021481.
- Estrone => Estrone glucuronide. Estrone + UDP-glucuronate <=> Estrone glucuronide + UDP (R02358, EC 2.4.1.17). Catalysed by glucuronosyltransferase: 142012883, 142017049.
- Estradiol-17beta <=> Estrone. Estradiol-17beta + NADP+ <=> Estrone + NADPH + H+ (R02353, EC 1.1.1.51, 1.1.1.62). Catalysed by 17beta-estradiol 17-dehydrogenase: HSD17B1; aldo-keto reductase family 1 member C3: 142007201; 17beta-estradiol 17-dehydrogenase / very-long-chain 3-oxoacyl-CoA reductase: HSD17B12, 142024389; 17beta-estradiol 17-dehydrogenase / all-trans-retinol dehydrogenase (NAD+) / 3alpha(17beta)-hydroxysteroid dehydrogenase (NAD+): 142003057; 17beta-estradiol 17-dehydrogenase / 3alpha(17beta)-hydroxysteroid dehydrogenase (NAD+) / 3-oxoacyl-[acyl-carrier protein] reductase alpha subunit: HSD17B8; 17beta-estradiol 17-dehydrogenase / 3beta-hydroxysteroid 3-dehydrogenase: HSD17B7.
- Estradiol-17beta => 2-Hydroxyestradiol. Estradiol-17beta + H+ + Oxygen + NADH <=> 2-Hydroxyestradiol + NAD+ + H2O (R03088, EC 1.14.14.1). Catalysed by cytochrome P450 family 1 subfamily B1: CYP1B1 (142010980).
- 2-Hydroxyestradiol => 2-Methoxy-17beta-estradiol. 2-Hydroxyestradiol + S-Adenosyl-L-methionine <=> 2-Methoxy-17beta-estradiol + S-Adenosyl-L-homocysteine (R04764, EC 2.1.1.6). Catalysed by catechol O-methyltransferase: COMT, TOMT.
- 2-Methoxy-17beta-estradiol => 2-Methoxy-estradiol-17beta 3-glucuronide. 2-Methoxy-17beta-estradiol + UDP-glucuronate <=> 2-Methoxy-estradiol-17beta 3-glucuronide + UDP (R04354, EC 2.4.1.17). Catalysed by glucuronosyltransferase: 142012883, 142017049.
- Estriol <=> 16alpha-Hydroxyestrone. Estriol + NAD+ <=> 16alpha-Hydroxyestrone + NADH + H+ (R04681, EC 1.1.1.62). Catalysed by 17beta-estradiol 17-dehydrogenase: HSD17B1; 17beta-estradiol 17-dehydrogenase / very-long-chain 3-oxoacyl-CoA reductase: HSD17B12, 142024389; 17beta-estradiol 17-dehydrogenase / all-trans-retinol dehydrogenase (NAD+) / 3alpha(17beta)-hydroxysteroid dehydrogenase (NAD+): 142003057; 17beta-estradiol 17-dehydrogenase / 3alpha(17beta)-hydroxysteroid dehydrogenase (NAD+) / 3-oxoacyl-[acyl-carrier protein] reductase alpha subunit: HSD17B8; 17beta-estradiol 17-dehydrogenase / 3beta-hydroxysteroid 3-dehydrogenase: HSD17B7.
- Estriol <=> 16alpha-Hydroxyestrone. Estriol + NADP+ <=> 16alpha-Hydroxyestrone + NADPH + H+ (R04682, EC 1.1.1.62). Catalysed by 17beta-estradiol 17-dehydrogenase: HSD17B1; 17beta-estradiol 17-dehydrogenase / very-long-chain 3-oxoacyl-CoA reductase: HSD17B12, 142024389; 17beta-estradiol 17-dehydrogenase / all-trans-retinol dehydrogenase (NAD+) / 3alpha(17beta)-hydroxysteroid dehydrogenase (NAD+): 142003057; 17beta-estradiol 17-dehydrogenase / 3alpha(17beta)-hydroxysteroid dehydrogenase (NAD+) / 3-oxoacyl-[acyl-carrier protein] reductase alpha subunit: HSD17B8; 17beta-estradiol 17-dehydrogenase / 3beta-hydroxysteroid 3-dehydrogenase: HSD17B7.
- Estriol => 16-Glucuronide-estriol. UDP-glucuronate + Estriol <=> UDP + 16-Glucuronide-estriol (R04683, EC 2.4.1.17). Catalysed by glucuronosyltransferase: 142012883, 142017049.
- Estradiol-17beta => 2-Hydroxyestradiol. Estradiol-17beta + H+ + Oxygen + NADPH <=> 2-Hydroxyestradiol + NADP+ + H2O (R03090, EC 1.14.14.1). Catalysed by cytochrome P450 family 1 subfamily B1: CYP1B1.
- Estradiol-17beta => Estradiol-17beta 3-glucuronide. Estradiol-17beta + UDP-glucuronate <=> Estradiol-17beta 3-glucuronide + UDP (R03091, EC 2.4.1.17). Catalysed by glucuronosyltransferase: 142012883, 142017049.
- Testosterone => Testosterone glucuronide. Testosterone + UDP-glucuronate <=> Testosterone glucuronide + UDP (R02502, EC 2.4.1.17). Catalysed by glucuronosyltransferase: 142012883, 142017049.
- Dehydroepiandrosterone => Androstenediol. Androstenediol + NADP+ <=> Dehydroepiandrosterone + NADPH + H+ (R03407, EC 1.1.1.51). Catalysed by aldo-keto reductase family 1 member C3: 142007201.
- Dehydroepiandrosterone <=> 16alpha-Hydroxydehydroepiandrosterone. Dehydroepiandrosterone + H+ + Oxygen + NADPH <=> 16alpha-Hydroxydehydroepiandrosterone + NADP+ + H2O (R03408, EC 1.14.14.1). Catalysed by cytochrome P450 family 2 subfamily C: 142015904, 142015906, 142015909, 142015911, 142015914; cytochrome P450 family 2 subfamily D: CYP2D6 (142017399); cytochrome P450 family 3 subfamily A: 142021446, 142021481.
- 16alpha-Hydroxydehydroepiandrosterone => 16alpha-Hydroxyandrost-4-ene-3,17-dione. 16alpha-Hydroxyandrost-4-ene-3,17-dione + H+ + NADH <=> 16alpha-Hydroxydehydroepiandrosterone + NAD+ (R04678, EC 1.1.1.145, 5.3.3.1). Catalysed by 3beta-hydroxy-Delta5-steroid dehydrogenase / steroid Delta-isomerase: 142016795.
- Dehydroepiandrosterone => 7alpha-Hydroxydehydroepiandrosterone. Dehydroepiandrosterone + Oxygen + [Reduced NADPH---hemoprotein reductase] <=> 7alpha-Hydroxydehydroepiandrosterone + [Oxidized NADPH---hemoprotein reductase] + H2O (R08961, EC 1.14.14.23). Catalysed by cholesterol 7alpha-monooxygenase: CYP7A1 (142008551).
- Aldosterone => 11beta,21-Dihydroxy-3,20-oxo-5beta-pregnan-18-al. 11beta,21-Dihydroxy-3,20-oxo-5beta-pregnan-18-al + NADP+ <=> Aldosterone + NADPH + H+ (R03713, EC 1.3.1.3). Catalysed by 3-oxo-5-beta-steroid 4-dehydrogenase: AKR1D1.
- Cortisone => 17alpha,21-Dihydroxy-5beta-pregnane-3,11,20-trione. 17alpha,21-Dihydroxy-5beta-pregnane-3,11,20-trione + NADP+ <=> Cortisone + NADPH + H+ (R02893, EC 1.3.1.3). Catalysed by 3-oxo-5-beta-steroid 4-dehydrogenase: AKR1D1.
- Tetrahydrocorticosterone => 3alpha,21-Dihydroxy-5beta-pregnane-11,20-dione. Tetrahydrocorticosterone + NADP+ <=> 3alpha,21-Dihydroxy-5beta-pregnane-11,20-dione + NADPH + H+ (R04840, EC 1.1.1.146). Catalysed by corticosteroid 11-beta-dehydrogenase isozyme 1: HSD11B1, HSD11B1L, 142022630.

Other genes on the map
- DHRS11 (142023121): (RefSeq) dehydrogenase\/reductase SDR family member 11 [K22970; EC 1.1.1.62, 1.1.1.270]

This pathway is Steroid hormone biosynthesis - Carettochelys insculpta (pitted-shelled turtle).
KEGG pathway ciz00140
Class: Metabolism > Lipid metabolism

Steroid hormones derived from cholesterol are a class of biologically active compounds in vertebrates. The cholesterol side-chain cleavage enzyme CYP11A1 catalyzes conversion of cholesterol, a C27 compound, to the first C21 steroid, pregnenolone, which is converted by a bifunctional enzyme complex to the gestagen hormone, progesterone. Pregnenolone and progesterone are the starting materials for the three groups of steroids: C21 steroids of glucocorticoids and mineralocorticoids, C19 steroids of androgens, and C18 steroids of estrogens. (i) Progesterone is converted by hydroxylations at carbons 21 and 11 to corticosterone, which is further modified by hydroxylation and oxydoreduction at carbon 18 to yield aldosterone, a mineralcorticoid. Cortisol, the main glucocorticoid, is formed from 17alpha-hydroxyprogesterone with 11-deoxycortisol as an intermediate. (ii) Male hormone testosterone is formed from pregnenolone by two pathways, delta5 pathway via dehydroepiandrosterone and delta4 pathway via androstenedione. The enzyme CYP17A1 is responsible for the 17,20 lyase and 17alpha-hydroxylase activities in respective pathways. (iii) Female hormones estrone and estradiol are formed from testosterone and 4-androstene-3,17-dione by oxidative removal of the C19 methyl group and subsequent aromatization of ring A. In addition to these three groups, recent studies show that there is another group, termed neurosteroids, synthesized in the brain rather than the peripheral endocrine gland.

Modules complete in this genome
- Steroid hormone biosynthesis, cholesterol => pregnenolone => progesterone (M00107)
- C21-Steroid hormone biosynthesis, progesterone => cortisol/cortisone (M00109)
- C19/C18-Steroid hormone biosynthesis, pregnenolone => androstenedione => estrone (M00110)
- C19-Steroid hormone biosynthesis (androgen backdoor pathway), pregnenolone => androsterone => dihydrotestosterone (M00977)
- C19-Steroid hormone biosynthesis, pregnenolone => testosterone => dihydrotestosterone (M00976)
